# Redox homeostasis > thiol-based redox regulation > methionine sulfoxide reductase activities

Organism: Saccharum spontaneum
Source: MapMan bin assignment (PLAZA 5.0)

Redox homeostasis > thiol-based redox regulation > methionine sulfoxide reductase activities > methionine S-enantiomer sulfoxide reductase (MsrA) (10):
Sspon.08G0023780-2D, Sspon.01G0014220-1A, Sspon.08G0015920-3D, Sspon.01G0014220-2C, Sspon.05G0025040-1B, Sspon.05G0025040-3D, Sspon.08G0015920-2B, Sspon.05G0025040-2C, Sspon.08G0015920-1A, Sspon.01G0014220-3D

Redox homeostasis > thiol-based redox regulation > methionine sulfoxide reductase activities > methionine R-enantiomer sulfoxide reductase (MsrB) (11):
- Sspon.01G0010270-1A
- Sspon.01G0010270-2C
- Sspon.01G0010270-3D
- Sspon.07G0008310-1A
- Sspon.07G0008310-1T
- Sspon.07G0008310-2B
- Sspon.07G0008310-3C
- Sspon.07G0008310-4D
- Sspon.08G0010780-1A
- Sspon.08G0010780-2B
- Sspon.08G0010780-3C

Identifier: 10.4.4
Parent bin: Redox homeostasis > thiol-based redox regulation
Child terms with annotated genes: Redox homeostasis > thiol-based redox regulation > methionine sulfoxide reductase activities > methionine S-enantiomer sulfoxide reductase (MsrA) (10); Redox homeostasis > thiol-based redox regulation > methionine sulfoxide reductase activities > methionine R-enantiomer sulfoxide reductase (MsrB) (11)
